Pathway: Other types of O-glycan biosynthesis - Meleagris gallopavo (turkey)
KEGG pathway mgp00514
Organism: Meleagris gallopavo (turkey) (Eukaryotes > Animals > Birds > Galliformes)
Genes are placed on KEGG's reference pathway by orthology. The organism may not use every step.
Class: Metabolism > Glycan biosynthesis and metabolism

[Reactions]
  UDP-alpha-D-galactose + Procollagen 5-hydroxy-L-lysine <=> UDP + 5-(D-Galactosyloxy)-L-lysine-procollagen (R03380, EC 2.4.1.50). Catalysed by collagen beta-1,O-galactosyltransferase: COLGALT2 (100540024), 100546534.
  UDP-N-acetyl-D-galactosamine + [Protein]-L-serine <=> UDP + Tn antigen (R05907, EC 2.4.1.41). Catalysed by polypeptide N-acetylgalactosaminyltransferase: GALNT16 (100539607), GALNT15 (100542228), GALNT4 (100542413), GALNT2 (100542831), GALNT18 (100543050), GALNT1 (100544386), GALNT14 (100544591), GALNT3 (100545172), GALNT10 (100545954), GALNT9 (100547543), GALNT12 (100547876), GALNT5 (100548094), GALNTL6 (100548643), GALNT7 (100548952), GALNT17 (100550869), GALNT13 (104909317), GALNT6 (104910881), GALNT11 (104911345).
  UDP-D-galactose + Tn antigen <=> UDP + Thomsen-Friedenreich antigen (R05908, EC 2.4.1.122). Catalysed by glycoprotein-N-acetylgalactosamine 3-beta-galactosyltransferase: C1GALT1 (100542429); C1GALT1-specific chaperone 1: C1GALT1C1 (100543008).
  Dolichyl phosphate D-mannose + [Protein]-L-serine <=> Dolichyl phosphate + G13027 (R07620, EC 2.4.1.109). Catalysed by dolichyl-phosphate-mannose-protein mannosyltransferase: POMT1 (100541989), POMT2 (100545733).
  UDP-D-xylose + G13051 <=> UDP + G03532 (R09290, EC 2.4.2.42). Catalysed by UDP-D-xylose:beta-D-glucoside alpha-1,3-D-xylosyltransferase: GXYLT2 (100541215), GXYLT1 (100549495).
  GDP-L-fucose + [Protein]-L-serine <=> GDP + G13052 (R09295, EC 2.4.1.221). Catalysed by peptide-O-fucosyltransferase: POFUT1 (100544049), POFUT2 (100547768).
  UDP-N-acetyl-D-glucosamine + G13052 <=> UDP + G13053 (R09296, EC 2.4.1.222). Catalysed by fringe: MFNG (100539077), RFNG (100544514), LFNG (100549739).
  CMP-N-acetylneuraminate + G13054 <=> CMP + G05914 (R09297, EC 2.4.3.6). Catalysed by N-acetyllactosaminide alpha-2,3-sialyltransferase (sialyltransferase 6): ST3GAL3 (100543009).
  CMP-N-acetylneuraminate + G13054 <=> CMP + G10982 (R09298, EC 2.4.3.1). Catalysed by beta-galactoside alpha-2,6-sialyltransferase (sialyltransferase 1): ST6GAL1 (100548556), ST6GAL1 (104909223); beta-galactoside alpha-2,6-sialyltransferase (sialyltransferase 2): ST6GAL2 (100545097).
  UDP-D-galactose + G13053 <=> UDP + G13054 (R09299, EC 2.4.1.-). Catalysed by beta-1,4-galactosyltransferase 1: B4GALT1 (100543545); beta-1,4-galactosyltransferase 2: B4GALT2 (100543680); beta-1,4-galactosyltransferase 3: 100548019.
  UDP-N-acetyl-D-glucosamine + [Protein]-L-serine <=> UDP + G12573 (R09304, EC 2.4.1.255). Catalysed by protein O-GlcNAc transferase: OGT (100538830); EGF domain-specific O-GlcNAc transferase: EOGT (100550764).
  UDP-D-glucose + [Protein]-L-serine <=> UDP + G13051 (R09315, EC 2.4.1.376). Catalysed by EGF-domain serine glucosyl/xylosyltransferase: POGLUT1 (100541132).
  UDP-D-glucose + G13052 <=> UDP + G10981 (R09316, EC 2.4.1.-). Catalysed by UDP-glucose:O-linked fucose beta-1,3-glucosyltransferase: B3GLCT (100546288).
  UDP-D-xylose + G03532 <=> UDP + G10913 (R12637, EC 2.4.2.62). Catalysed by xylosyl alpha-1,3-xylosyltransferase: XXYLT1 (100546151).

[Other genes on the map]
  POFUT3 (100544371): GDP-fucose protein O-fucosyltransferase 3 isoform X1 [K09669; EC 2.4.1.221]
  FUT10 (104909365): alpha-(1,3)-fucosyltransferase 10 [K09669; EC 2.4.1.221]
  POFUT4 (100543056): GDP-fucose protein O-fucosyltransferase 4 [K11257; EC 2.4.1.221]
